Phytohormone action > strigolactone > biosynthesis > carotenoid cleavage dioxygenase (CCD8)
Lotus japonicus, MapMan bin assignment (PLAZA 5.0)

Identifier: 11.9.1.3
Parent bin: Phytohormone action > strigolactone > biosynthesis

Genes assigned to this bin (1):
- Lj1g0019414
